Gluconeogenesis in Streptomyces nymphaeiformis

Class: Carbohydrate biosynthesis. Proteins placed by automatic annotation (unreviewed entries).

Member: phosphoenolpyruvate carboxykinase (GTP) (EC 4.1.1.32). Genes: pckG (GGE06_004290, A0A7W7U1K7)
  oxaloacetate + GTP = phosphoenolpyruvate + GDP + CO2 [RHEA:10388]
Member: fructose-bisphosphatase (EC 3.1.3.11). Genes: GGE06_004230 (A0A7W7U1G9)
  beta-D-fructose 1,6-bisphosphate + H2O = beta-D-fructose 6-phosphate + phosphate [RHEA:11064]
Member: pyruvate, water dikinase (EC 2.7.9.2). Genes: GGE06_005211 (A0A7W7U3B5)
  pyruvate + ATP + H2O = phosphoenolpyruvate + AMP + phosphate + 2 H(+) [RHEA:11364]
Member: glucose-6-phosphate isomerase (EC 5.3.1.9). Genes: pgi (GGE06_001059, A0A7W7TW61)
  alpha-D-glucose 6-phosphate = beta-D-fructose 6-phosphate [RHEA:11816]
Member: triose-phosphate isomerase (EC 5.3.1.1). Genes: tpiA (GGE06_001056, A0A7W7TVP4)
  D-glyceraldehyde 3-phosphate = dihydroxyacetone phosphate [RHEA:18585]
